A KEGG organism pathway
Organism: Blautia obeum (Prokaryotes > Bacteria > Clostridia > Blautia)
Derived from the reference map by orthology, which does not show that the pathway is active here.

Reactions
* L-Tyrosine => L-Tyrosyl-tRNA(Tyr). ATP + L-Tyrosine + tRNA(Tyr) <=> AMP + Diphosphate + L-Tyrosyl-tRNA(Tyr) (R02918, EC 6.1.1.1). Catalysed by tyrosyl-tRNA synthetase: CK5_25450.
* L-Alanine => L-Alanyl-tRNA. ATP + L-Alanine + tRNA(Ala) <=> AMP + Diphosphate + L-Alanyl-tRNA (R03038, EC 6.1.1.7). Catalysed by alanyl-tRNA synthetase: CK5_25460.
* L-Arginine => L-Arginyl-tRNA(Arg). ATP + L-Arginine + tRNA(Arg) <=> AMP + Diphosphate + L-Arginyl-tRNA(Arg) (R03646, EC 6.1.1.19). Catalysed by arginyl-tRNA synthetase: CK5_09370.
* L-Aspartate => L-Aspartyl-tRNA(Asn). ATP + L-Aspartate + tRNA(Asn) <=> AMP + Diphosphate + L-Aspartyl-tRNA(Asn) (R03647, EC 6.1.1.23). Catalysed by nondiscriminating aspartyl-tRNA synthetase: CK5_31400.
* L-Asparagine => L-Asparaginyl-tRNA(Asn). ATP + L-Asparagine + tRNA(Asn) <=> AMP + Diphosphate + L-Asparaginyl-tRNA(Asn) (R03648, EC 6.1.1.22). Catalysed by asparaginyl-tRNA synthetase: CK5_02360.
* L-Asparaginyl-tRNA(Asn) => L-Aspartyl-tRNA(Asn). L-Asparaginyl-tRNA(Asn) + L-Glutamate + Orthophosphate + ADP <=> L-Aspartyl-tRNA(Asn) + L-Glutamine + ATP + H2O (R04212, EC 6.3.5.6). Catalysed by aspartyl-tRNA(Asn)/glutamyl-tRNA(Gln) amidotransferase subunit A: CK5_31380; aspartyl-tRNA(Asn)/glutamyl-tRNA(Gln) amidotransferase subunit B: CK5_31370; aspartyl-tRNA(Asn)/glutamyl-tRNA(Gln) amidotransferase subunit C: CK5_31390.
* L-Cysteine => L-Cysteinyl-tRNA(Cys). ATP + L-Cysteine + tRNA(Cys) <=> AMP + Diphosphate + L-Cysteinyl-tRNA(Cys) (R03650, EC 6.1.1.16). Catalysed by cysteinyl-tRNA synthetase: CK5_09880.
* L-Glutamine => Glutaminyl-tRNA. ATP + L-Glutamine + tRNA(Gln) <=> AMP + Diphosphate + Glutaminyl-tRNA (R03652, EC 6.1.1.18). Catalysed by glutaminyl-tRNA synthetase: CK5_09930.
* Glutaminyl-tRNA => L-Glutamyl-tRNA(Gln). Glutaminyl-tRNA + L-Glutamate + Orthophosphate + ADP <=> L-Glutamyl-tRNA(Gln) + L-Glutamine + ATP + H2O (R03905, EC 6.3.5.7). Catalysed by aspartyl-tRNA(Asn)/glutamyl-tRNA(Gln) amidotransferase subunit A: CK5_31380; aspartyl-tRNA(Asn)/glutamyl-tRNA(Gln) amidotransferase subunit B: CK5_31370; aspartyl-tRNA(Asn)/glutamyl-tRNA(Gln) amidotransferase subunit C: CK5_31390.
* Glycine => Glycyl-tRNA(Gly). ATP + Glycine + tRNA(Gly) <=> AMP + Diphosphate + Glycyl-tRNA(Gly) (R03654, EC 6.1.1.14). Catalysed by glycyl-tRNA synthetase: CK5_25180.
* L-Histidine => L-Histidyl-tRNA(His). ATP + L-Histidine + tRNA(His) <=> AMP + Diphosphate + L-Histidyl-tRNA(His) (R03655, EC 6.1.1.21). Catalysed by histidyl-tRNA synthetase: CK5_09290.
* L-Leucine => L-Leucyl-tRNA. ATP + L-Leucine + tRNA(Leu) <=> AMP + Diphosphate + L-Leucyl-tRNA (R03657, EC 6.1.1.4). Catalysed by leucyl-tRNA synthetase: CK5_25320.
* L-Methionine => L-Methionyl-tRNA. ATP + L-Methionine + tRNA(Met) <=> AMP + Diphosphate + L-Methionyl-tRNA (R03659, EC 6.1.1.10). Catalysed by methionyl-tRNA synthetase: CK5_01170.
* L-Methionyl-tRNA + 10-Formyltetrahydrofolate <=> Tetrahydrofolate + N-Formylmethionyl-tRNA (R03940, EC 2.1.2.9). Catalysed by methionyl-tRNA formyltransferase: CK5_17380.
* L-Phenylalanine => L-Phenylalanyl-tRNA(Phe). ATP + L-Phenylalanine + tRNA(Phe) <=> AMP + Diphosphate + L-Phenylalanyl-tRNA(Phe) (R03660, EC 6.1.1.20). Catalysed by phenylalanyl-tRNA synthetase alpha chain: CK5_28910; phenylalanyl-tRNA synthetase beta chain: CK5_28900.
* L-Proline => L-Prolyl-tRNA(Pro). ATP + L-Proline + tRNA(Pro) <=> AMP + Diphosphate + L-Prolyl-tRNA(Pro) (R03661, EC 6.1.1.15). Catalysed by prolyl-tRNA synthetase: CK5_21150.
* L-Serine => L-Seryl-tRNA(Ser). ATP + L-Serine + tRNA(Ser) <=> AMP + Diphosphate + L-Seryl-tRNA(Ser) (R03662, EC 6.1.1.11). Catalysed by seryl-tRNA synthetase: CK5_10670.
* L-Threonine => L-Threonyl-tRNA(Thr). ATP + L-Threonine + tRNA(Thr) <=> AMP + Diphosphate + L-Threonyl-tRNA(Thr) (R03663, EC 6.1.1.3). Catalysed by threonyl-tRNA synthetase: CK5_21060.
* L-Tryptophan => L-Tryptophanyl-tRNA(Trp). ATP + L-Tryptophan + tRNA(Trp) <=> AMP + Diphosphate + L-Tryptophanyl-tRNA(Trp) (R03664, EC 6.1.1.2). Catalysed by tryptophanyl-tRNA synthetase: CK5_18990.
* L-Valine => L-Valyl-tRNA(Val). ATP + L-Valine + tRNA(Val) <=> AMP + Diphosphate + L-Valyl-tRNA(Val) (R03665, EC 6.1.1.9). Catalysed by valyl-tRNA synthetase: CK5_20370.
* L-Aspartate => L-Aspartyl-tRNA(Asp). tRNA(Asp) + L-Aspartate + ATP <=> L-Aspartyl-tRNA(Asp) + Diphosphate + AMP (R05577, EC 6.1.1.12, 6.1.1.23). Catalysed by aspartyl-tRNA synthetase: CK5_09300; nondiscriminating aspartyl-tRNA synthetase: CK5_31400.
* L-Glutamate => L-Glutamyl-tRNA(Glu). tRNA(Glu) + L-Glutamate + ATP <=> L-Glutamyl-tRNA(Glu) + Diphosphate + AMP (R05578, EC 6.1.1.17). Catalysed by glutamyl-tRNA synthetase: CK5_06680.
* L-Serine => L-Seryl-tRNA(Sec). ATP + L-Serine + tRNA(Sec) <=> AMP + Diphosphate + L-Seryl-tRNA(Sec) (R08218, EC 6.1.1.11). Catalysed by seryl-tRNA synthetase: CK5_10670.

Other genes on the map
* CK5_T_36980: CK5_T_36980 [K14231]

This pathway is Aminoacyl-tRNA biosynthesis - Blautia obeum.
KEGG pathway rob00970
Class: Genetic Information Processing > Translation
